Threonine biosynthesis in Sphingomonas taxi ATCC 55669

Genome GCF_000764535.1 (Alphaproteobacteria); 2 of 3 orthologous groups present.

- SrkA, Homoserine kinase (COG2334; EC 2.7.1.39): MC45_RS05635 (WP_038660588.1, 317 aa), MC45_RS16855 (WP_038665649.1, 376 aa)
- ThrC, Threonine synthase (COG0498; EC 4.2.3.1): MC45_RS10145 (WP_038662595.1, 408 aa), MC45_RS15340 (WP_038664997.1, 463 aa)
Not found in this genome: ThrB (COG0083)
